# Ube2j1
Organism: Rattus norvegicus (translated from human by orthology)
Evidence: text mining, prediction, high-throughput screens or automatic expansion of pathway diagrams; not curated as such by hand
Identifier: A0A096MKH4

Text-mined or predicted regulation:
- Egf acts on Ube2j1 [BEL-Large-Corpus; PMID 17081983]
- Transcription factors without a cited paper, each regulates transcription of Ube2j1: A6K0R2, Bach2, Foxp1, Lyl1, Mef2c [ReMap, DoRothEA confidence D]; E2f4, Egr1, Fos, Foxa1, Gata3, Tal1, Tfap2c [PAZAR, DoRothEA confidence D]; Ets1 [ARACNe-GTEx, PAZAR, DoRothEA confidence D]